Roseitalea-porphyridii (paromita98/RECONSTRUCTION-OF-GENOME-SCALE-METABOLIC-MODEL): purine nucleobases degradation II (anaerobic)
Organism: Roseitalea porphyridii
19 reactions and 5 genes.

1. ATP:acetate phosphotransferase, EC 2.7.2.15, 2.7.2.1
   ATP + Acetate <=> ADP + Acetylphosphate  (cytosol)
   Genes: NZ_CP036532_1_2401420_2402550
   KEGG R00315; MetaNetX MNXR95269

2. acetyl-CoA:phosphate acetyltransferase, EC 2.3.1.8
   Phosphate + Acetyl-CoA <=> CoA + Acetylphosphate  (cytosol)
   KEGG R00230; MetaNetX MNXR103319

3. 5,10-methylenetetrahydrofolate:NADP+ oxidoreductase, EC 1.5.1.5
   NADP + 5-10-Methylenetetrahydrofolate <=> NADPH + 5-10-Methenyltetrahydrofolate  (cytosol)
   Genes: NZ_CP036532_1_564669_565547
   KEGG R01220; MetaNetX MNXR101749

4. 5,10-Methenyltetrahydrofolate 5-hydrolase(decyclizing), EC 3.5.4.9
   H2O + 5-10-Methenyltetrahydrofolate <=> H+ + 10-Formyltetrahydrofolate  (cytosol)
   Genes: NZ_CP036532_1_564669_565547
   KEGG R01655; MetaNetX MNXR101748

5. 10-Formyltetrahydrofolate amidohydrolase, EC 3.5.1.10
   H2O + 10-Formyltetrahydrofolate => H+ + Formate + Tetrahydrofolate  (cytosol)
   KEGG R00944; MetaNetX MNXR99669

6. 5,10-Methylenetetrahydrofolate:glycine hydroxymethyltransferase, EC 2.1.2.1
   H2O + Glycine + 5-10-Methylenetetrahydrofolate <=> L-Serine + Tetrahydrofolate  (cytosol)
   Genes: NZ_CP036532_1_1422956_1424215
   KEGG R00945; MetaNetX MNXR100142

7. L-serine ammonia-lyase, EC 4.3.1.17, 4.2.1.13
   L-Serine => Pyruvate + NH3  (cytosol)
   KEGG R00220, R00223; MetaNetX MNXR104339

8. pyruvate ferredoxin oxidoreductase, EC 1.2.7.1, 1.2.7.2
   H+ + CO2 + Acetyl-CoA + 2 Reducedferredoxin <=> Pyruvate + CoA + 2 Oxidizedferredoxin  (cytosol)

9. PDH2, EC 1.2.7.1, 1.2.7.2
   2 H+ + Pyruvate + CoA + FMN => CO2 + Acetyl-CoA + FMNH2  (cytosol)

10. 2-oxobutanoate:ferredoxin 2-oxidoreductase (CoA-propionylating), EC 1.2.7.1, 1.2.7.2
   CoA + 2-Oxobutyrate + 2 Oxidizedferredoxin => H+ + CO2 + Propionyl-CoA + 2 Reducedferredoxin  (cytosol)

11. L-Serine hydro-lyase (deaminating), EC 4.3.1.17, 4.2.1.13
   L-Serine <=> H2O + Dehydroalanine  (cytosol)
   KEGG R00590; MetaNetX MNXR104344

12. 2-Aminoacrylate aminohydrolase, EC 4.3.1.17, 4.2.1.13
   H2O + Dehydroalanine => Pyruvate + NH3  (cytosol)
   KEGG R08698; MetaNetX MNXR94778

13. 5,10-methylenetetrahydromethanopterin:glycine hydroxymethyltransferase, EC 2.1.2.1
   L-Serine + H4MPT => H2O + Glycine + 5,10-Methylenetetrahydromethanopterin  (cytosol)
   Genes: NZ_CP036532_1_1422956_1424215

14. 5-Formiminotetrahydrofolate:glycine N-formiminotransferase, EC 2.1.2.4
   Glycine + 5-Formiminotetrahydrofolate <=> Tetrahydrofolate + Formiminoglycine  (cytosol)
   KEGG R02729; MetaNetX MNXR107697

15. Guanine aminohydrolase, EC 3.5.4.3
   H2O + H+ + Guanine => NH3 + XAN  (cytosol)
   Genes: NZ_CP036532_1_2620887_2619610
   KEGG R01676; MetaNetX MNXR100464

16. hypoxanthine:NAD+ oxidoreductase, EC 1.17.1.4
   H2O + NAD + HYXN <=> H+ + NADH + XAN  (cytosol)
   Genes: NZ_CP036532_1_1073292_1074701
   KEGG R01768; MetaNetX MNXR100747

17. xanthine:NAD+ oxidoreductase, EC 1.17.1.4, 1.1.1.204
   H2O + NAD + XAN <=> H+ + NADH + Urate  (cytosol)
   KEGG R02103; MetaNetX MNXR105225

18. 5-Formiminotetrahydrofolate ammonia-lyase (cyclizing), EC 4.3.1.4
   2 H+ + 5-Formiminotetrahydrofolate => NH3 + 5-10-Methenyltetrahydrofolate  (cytosol)
   KEGG R02302; MetaNetX MNXR99667

19. 4-aminoimidazole aminohydrolase, EC 3.5.4.8
   H2O + Aminoimidazole <=> H+ + NH3 + Imidazolone  (cytosol)
   MetaNetX MNXR116182